ADP-L-glycero-beta-D-manno-heptose biosynthesis in Elstera cyanobacteriorum

Class: Nucleotide-sugar biosynthesis. Proteins placed by automatic annotation (unreviewed entries).

Sub-pathway: ADP-L-glycero-beta-D-manno-heptose from D-glycero-beta-D-manno-heptose 7-phosphate
Step 1 of 4: D-glycero-beta-D-manno-heptose-7-phosphate kinase (EC 2.7.1.167); D-glycero-beta-D-manno-heptose 1-phosphate adenylyltransferase (EC 2.7.7.70). Genes: hldE (CHR90_07070, A0A255XSF8)
  D-glycero-beta-D-manno-heptose 7-phosphate + ATP = D-glycero-beta-D-manno-heptose 1,7-bisphosphate + ADP + H(+) [RHEA:27473]
  D-glycero-beta-D-manno-heptose 1-phosphate + ATP + H(+) = ADP-D-glycero-beta-D-manno-heptose + diphosphate [RHEA:27465]
Step 4 of 4: ADP-glyceromanno-heptose 6-epimerase (EC 5.1.3.20). Genes: rfaD (CHR90_06330, A0A255XTH5)
  ADP-D-glycero-beta-D-manno-heptose = ADP-L-glycero-beta-D-manno-heptose [RHEA:17577]
